# Protein export - Hominenteromicrobium mulieris
KEGG pathway hmb03060
Organism: Hominenteromicrobium mulieris (Prokaryotes > Bacteria > Clostridia > Hominenteromicrobium)
Projected from a reference pathway through KEGG orthologs, so not all of it need apply to this organism.
Only part of this genome's gene assignments is listed here.
Class: Genetic Information Processing > Folding, sorting and degradation

Genes:
  ffs (ACI0CA_07270): signal recognition particle 4.5S RNA [K01983]
  secA (ACI0CA_05035): preprotein translocase subunit SecA [K03070; EC 7.4.2.8]
  secE (ACI0CA_12650): preprotein translocase subunit SecE [K03073]
  secF (ACI0CA_09670): preprotein translocase subunit SecF [K03074]
  secG (ACI0CA_11435): preprotein translocase subunit SecG [K03075]
  secY (ACI0CA_15525): preprotein translocase subunit SecY [K03076]
  lepB (ACI0CA_11035): signal peptidase I [K03100; EC 3.4.21.89]
  lspA (ACI0CA_06880): signal peptidase II [K03101; EC 3.4.23.36]
  ffh (ACI0CA_14445): signal recognition particle subunit SRP54 [K03106; EC 3.6.5.4]
  ftsY (ACI0CA_08040): fused signal recognition particle receptor [K03110]
  yajC (ACI0CA_07415): preprotein translocase subunit YajC [K03210]
